AGORA2 Parabacteroides distasonis ERR2230146: Reactions with no subsystem
Organism: Parabacteroides distasonis ERR2230146
1 reaction.

reaction | equation | compartment | EC | gene rule | PMID
bio1 | 0.0030965 10-Formyltetrahydrofolate + 0.0030965 2-Demethylmenaquinone 8 + 0.0030965 5-Methyltetrahydrofolate + 0.0030965 acyl carrier protein + 0.025011 Peptidoglycan polymer (n subunits) + 0.0030965 Adenosylcobalamin + 0.42793 L-alanine + 0.0030965 S-Adenosyl-L-methionine + 0.2467 L-arginine + 0.20083 L-asparagine + 0.20083 L-aspartate + 40.1102 ATP + 0.0030965 calcium(2+) + 0.0030965 Chloride + 0.010648 cardiolipin (tetraoctadecanoyl, n-C18:0) + 0.010648 cardiolipin (14-methyl-hexadecanoyl, anteiso-C17) + 0.010648 cardiolipin (15-methyl-hexadecanoyl, iso-C17) + 0.0030965 CoA + 0.0030965 Co2+ + 0.025011 core oligosaccharide lipid A + 0.084104 CTP + 0.0030965 Cu2+ + 0.076147 L-cysteine + 0.017492 dATP + 0.014551 dCTP + 0.014551 dGTP + DNA replication + 0.02504 dTDP-L-rhamnose + 0.017492 dTTP + 0.0030965 FAD + 0.0030965 Fe2+ + 0.0030965 Fe3+ + 0.21909 L-glutamine + 0.21909 L-glutamate + 0.50987 Glycine + 0.0030965 Reduced glutathione + 0.13541 GTP + 35.5403 H2O + 0.079264 L-histidine + 0.2418 L-isoleucine + 0.0030965 potassium + 0.02504 KDO(2)-lipid IV(A) with laurate + 0.37539 L-leucine + 0.28544 L-lysine + 0.1278 L-methionine + 0.0030965 magnesium + 0.0030965 Mn2+ + 0.0030965 Menaquinone 8 + 0.0030965 NAD+ + 0.0030965 NADP+ + 0.010648 phosphatidylethanolamine (dioctadecanoyl, n-C18:0) + 0.010648 Phosphatidylethanolamine (14-methyl-hexadecanoyl, anteiso-C17) + 0.010648 Phosphatidylethanolamine (15-methyl-hexadecanoyl, iso-C17) + 0.010648 Phosphatidylglycerol (dioctadecanoyl, n-C18:0) + 0.010648 Phosphatidylglycerol (14-methyl-hexadecanoyl, anteiso-C17) + 0.010648 Phosphatidylglycerol (15-methyl-hexadecanoyl, iso-C17) + 0.15452 L-phenylalanine + 0.0030965 Protoheme + 0.18435 L-proline + Protein biosynthesis + 0.0030965 Putrescine + 0.0030965 Pyridoxal 5-phosphate + 0.0030965 Ubiquinone-8 + 0.0030965 Riboflavin + RNA transcription + 0.17946 L-serine + 0.0030965 Siroheme + 0.0030965 sulfate + 0.0030965 Spermidine + 0.0030965 5,6,7,8-Tetrahydrofolate + 0.0030965 Thiamine diphosphate + 0.21107 L-threonine + 0.047202 L-tryptophan + 0.12068 L-tyrosine + 0.025011 Undecaprenyl diphosphate + 0.090832 UTP + 0.35223 L-valine + 0.0030965 Zinc => 0.025011 Peptidoglycan polymer (n-1 subunits) + 40 ADP + 0.0030965 apoprotein + Produced biomass + 0.0030965 Cobinamide + 0.0030965 5,6-Dimethylbenzimidazole + 40 H+ + 39.9969 phosphate + 0.4846 Diphosphate | cytoplasm | - | - | -